Retinol metabolism in Odocoileus virginianus

Class: Cofactor metabolism. Proteins placed by automatic annotation (unreviewed entries).

Member: hydroperoxy icosatetraenoate dehydratase (EC 4.2.1.152). Genes: CYP1A1 (A0A6J0VV13)
  all-trans-retinol + reduced [NADPH--hemoprotein reductase] + O2 = all-trans-retinal + oxidized [NADPH--hemoprotein reductase] + 2 H2O + H(+) [RHEA:42092]
  estrone + reduced [NADPH--hemoprotein reductase] + O2 = 4-hydroxyestrone + oxidized [NADPH--hemoprotein reductase] + H2O + H(+) [RHEA:47292]
  estrone + reduced [NADPH--hemoprotein reductase] + O2 = 2-hydroxyestrone + oxidized [NADPH--hemoprotein reductase] + H2O + H(+) [RHEA:47208]
  17beta-estradiol + reduced [NADPH--hemoprotein reductase] + O2 = 2-hydroxy-17beta-estradiol + oxidized [NADPH--hemoprotein reductase] + H2O + H(+) [RHEA:47212]
  (5Z,8Z,11Z,14Z)-eicosatetraenoate + reduced [NADPH--hemoprotein reductase] + O2 = (14R,15S)-epoxy-(5Z,8Z,11Z)-eicosatrienoate + oxidized [NADPH--hemoprotein reductase] + H2O + H(+) [RHEA:49860]
  17beta-estradiol + reduced [NADPH--hemoprotein reductase] + O2 = 4-hydroxy-17beta-estradiol + oxidized [NADPH--hemoprotein reductase] + H2O + H(+) [RHEA:47280]
  (4Z,7Z,10Z,13Z,16Z,19Z)-docosahexaenoate + reduced [NADPH--hemoprotein reductase] + O2 = (19R,20S)-epoxy-(4Z,7Z,10Z,13Z,16Z)-docosapentaenoate + oxidized [NADPH--hemoprotein reductase] + H2O + H(+) [RHEA:52120]
  all-trans-retinal + reduced [NADPH--hemoprotein reductase] + O2 = all-trans-retinoate + oxidized [NADPH--hemoprotein reductase] + H2O + 2 H(+) [RHEA:42088]
  (15S)-hydroperoxy-(5Z,8Z,11Z,13E)-eicosatetraenoate = 15-oxo-(5Z,8Z,11Z,13E)-eicosatetraenoate + H2O [RHEA:48636]
  (13S)-hydroperoxy-(9Z,11E)-octadecadienoate = 13-oxo-(9Z,11E)-octadecadienoate + H2O [RHEA:48716]
  (5S)-hydroperoxy-(6E,8Z,11Z,14Z)-eicosatetraenoate = 5-oxo-(6E,8Z,11Z,14Z)-eicosatetraenoate + H2O [RHEA:48632]
  (12S)-hydroperoxy-(5Z,8Z,10E,14Z)-eicosatetraenoate = 12-oxo-(5Z,8Z,10E,14Z)-eicosatetraenoate + H2O [RHEA:37947]
  (5Z,8Z,11Z,14Z,17Z)-eicosapentaenoate + reduced [NADPH--hemoprotein reductase] + O2 = (17R,18S)-epoxy-(5Z,8Z,11Z,14Z)-eicosatetraenoate + oxidized [NADPH--hemoprotein reductase] + H2O + H(+) [RHEA:39779]
  (5Z,8Z,11Z,14Z)-eicosatetraenoate + reduced [NADPH--hemoprotein reductase] + O2 = 19-hydroxy-(5Z,8Z,11Z,14Z)-eicosatetraenoate + oxidized [NADPH--hemoprotein reductase] + H2O + H(+) [RHEA:39759]
Other members. Genes: RDH10 (A0A6J0Y861)
